PCDHB10: predicted functional interactions
Reactome functional interaction network. Organism: Homo sapiens.

- PCDHB10 has a predicted functional interaction (classifier score) with PCDHB9 (0.90).